Menaquinone biosynthesis in Thiopseudomonas alkaliphila

Class: Quinol/quinone metabolism. Proteins placed by automatic annotation (unreviewed entries).

Sub-pathway: menaquinol from 1,4-dihydroxy-2-naphthoate
Step 2 of 2: demethylmenaquinone methyltransferase (EC 2.1.1.163); 2-methoxy-6-polyprenyl-1,4-benzoquinol methylase (EC 2.1.1.201). Genes: ubiE (AKN88_04020, A0A0K1XD66)
  a 2-demethylmenaquinol + S-adenosyl-L-methionine = a menaquinol + S-adenosyl-L-homocysteine + H(+) [RHEA:42640]
  a 2-methoxy-6-(all-trans-polyprenyl)benzene-1,4-diol + S-adenosyl-L-methionine = a 5-methoxy-2-methyl-3-(all-trans-polyprenyl)benzene-1,4-diol + S-adenosyl-L-homocysteine + H(+) [RHEA:28286]
